Biosynthesis of unsaturated fatty acids in Tetrapisispora phaffii
Subsystem of ecModel_batch (Yeast-Species-GEMs, ec_Tetrapisispora_phaffii_GEM), a genome-scale metabolic model of Tetrapisispora phaffii. It holds 83 reactions and 9 genes.

reaction | equation | compartment | EC | gene rule | PMID
r_0100: acetyl-CoA C-acyltransferase (palmitoyl-CoA) | 3-oxooctadecanoyl-CoA + coenzyme A => acetyl-CoA + palmitoyl-CoA | peroxisome | 2.3.1.16 | POT1 [I2H4D5_TETBL] | -
r_0123: acyl-CoA oxidase (hexadecanoyl-CoA) | oxygen + palmitoyl-CoA => hexadec-2-enoyl-CoA + hydrogen peroxide | peroxisome | 1.3.3.6 | POX1 [I2H9C7_TETBL] | -
r_0847: peroxisomal acyl-CoA thioesterase | H2O + palmitoyl-CoA => coenzyme A + H+ + palmitate | peroxisome | 3.1.2.2 | TES1 [I2H819_TETBL] | -
r_0101: acetyl-CoA C-acyltransferase (tetracosanoyl-CoA) | 3-oxohexacosanoyl-CoA + coenzyme A => acetyl-CoA + tetracosanoyl-CoA | peroxisome | 2.3.1.16 | POT1 [I2H4D5_TETBL] | -
r_2241: acyl-CoA oxidase (tetracosanoyl-CoA) | oxygen + tetracosanoyl-CoA => hydrogen peroxide + trans-tetracos-2-enoyl-CoA | peroxisome | 1.3.3.6 | POX1 [I2H9C7_TETBL] | -
r_0102: acetyl-CoA C-acyltransferase (myristoyl-CoA) | 3-oxopalmitoyl-CoA + coenzyme A => acetyl-CoA + myristoyl-CoA | peroxisome | 2.3.1.16 | POT1 [I2H4D5_TETBL] | -
r_0125: acyl-CoA oxidase (tetradecanoyl-CoA) | myristoyl-CoA + oxygen => hydrogen peroxide + trans-tetradec-2-enoyl-CoA | peroxisome | 1.3.3.6 | POX1 [I2H9C7_TETBL] | -
r_0848: peroxisomal acyl-CoA thioesterase | H2O + myristoyl-CoA => coenzyme A + H+ + myristate | peroxisome | 3.1.2.2 | TES1 [I2H819_TETBL] | -
r_0105: acetyl-CoA C-acyltransferase (lauroyl-CoA) | 3-oxotetradecanoyl-CoA + coenzyme A => acetyl-CoA + lauroyl-CoA | peroxisome | 2.3.1.16 | POT1 [I2H4D5_TETBL] | -
r_0121: acyl-CoA oxidase (dodecanoyl-CoA) | lauroyl-CoA + oxygen => hydrogen peroxide + trans-dodec-2-enoyl-CoA | peroxisome | 1.3.3.6 | POX1 [I2H9C7_TETBL] | -
r_0845: peroxisomal acyl-CoA thioesterase | H2O + lauroyl-CoA => coenzyme A + H+ + laurate | peroxisome | 3.1.2.2 | TES1 [I2H819_TETBL] | -
r_0106: acetyl-CoA C-acyltransferase (octanoyl-CoA) | 3-oxodecanoyl-CoA + coenzyme A => acetyl-CoA + octanoyl-CoA | peroxisome | 2.3.1.16 | POT1 [I2H4D5_TETBL] | -
r_0850: peroxisomal acyl-CoA thioesterase | H2O + octanoyl-CoA => coenzyme A + H+ + octanoate | peroxisome | 3.1.2.2 | TES1 [I2H819_TETBL] | -
r_2238: acyl-CoA oxidase (octanoyl-CoA) | octanoyl-CoA + oxygen => hydrogen peroxide + trans-oct-2-enoyl-CoA | peroxisome | 1.3.3.6 | POX1 [I2H9C7_TETBL] | -
r_0107: acetyl-CoA C-acyltransferase (decanoyl-CoA) | 3-oxolauroyl-CoA + coenzyme A => acetyl-CoA + decanoyl-CoA | peroxisome | 2.3.1.16 | POT1 [I2H4D5_TETBL] | -
r_0120: acyl-CoA oxidase (decanoyl-CoA) | decanoyl-CoA + oxygen => hydrogen peroxide + trans-dec-2-enoyl-CoA | peroxisome | 1.3.3.6 | POX1 [I2H9C7_TETBL] | -
r_0844: peroxisomal acyl-CoA thioesterase | decanoyl-CoA + H2O => coenzyme A + decanoate + H+ | peroxisome | 3.1.2.2 | TES1 [I2H819_TETBL] | -
r_0122: acyl-CoA oxidase (hexacosanoyl-CoA) | hexacosanoyl-CoA + oxygen => hydrogen peroxide + trans-hexacos-2-enoyl-CoA | peroxisome | 1.3.3.6 | POX1 [I2H9C7_TETBL] | -
r_2145: 3-oxoacyl-ACP reductase (3-hydroxybutanoyl-ACP) | H+ + NADPH + acetoacetyl-ACP => NADP(+) + 3-hydroxybutanoyl-ACP | mitochondrion | 1.1.1.100 | OAR1 [I2H6X6_TETBL] | -
r_2146: 3-oxoacyl-ACP reductase (3-hydroxyhexanoyl-ACP) | H+ + NADPH + 3-oxo-hexanoyl-ACP => NADP(+) + 3-hydroxyhexanoyl-ACP | mitochondrion | 1.1.1.100 | OAR1 [I2H6X6_TETBL] | -
r_2147: 3-oxoacyl-ACP reductase (3-hydroxyoctanoyl-ACP) | H+ + NADPH + 3-oxo-octanoyl-ACP => NADP(+) + 3-hydroxyoctanoyl-ACP | mitochondrion | 1.1.1.100 | OAR1 [I2H6X6_TETBL] | -
r_2234: peroxisomal acyl-CoA thioesterase (16:1) | H2O + palmitoleoyl-CoA(4-) => coenzyme A + H+ + palmitoleate | peroxisome | 3.1.2.2 | TES1 [I2H819_TETBL] | -
r_2235: peroxisomal acyl-CoA thioesterase (18:1) | H2O + oleoyl-CoA => coenzyme A + H+ + oleate | peroxisome | 3.1.2.2 | TES1 [I2H819_TETBL] | -
r_2242: acyl-CoA oxidase (palmitoleoyl-CoA) | oxygen + palmitoleoyl-CoA(4-) => hydrogen peroxide + trans-2,cis-9-hexadecadienoyl-CoA | peroxisome | 1.3.3.6 | POX1 [I2H9C7_TETBL] | -
r_2245: acyl-CoA oxidase (oleoyl-CoA) | oleoyl-CoA + oxygen => hydrogen peroxide + trans-2,cis-9-octadecadienoyl-CoA | peroxisome | 1.3.3.6 | POX1 [I2H9C7_TETBL] | -
r_2283: acetyl-CoA C-acyltransferase (acetyl-CoA) | coenzyme A + acetoacetyl-CoA => 2 acetyl-CoA | peroxisome | 2.3.1.16 | POT1 [I2H4D5_TETBL] | -
r_2284: acetyl-CoA C-acyltransferase (butanoyl-CoA) | coenzyme A + 3-oxohexanoyl-CoA => acetyl-CoA + butanoyl-CoA | peroxisome | 2.3.1.16 | POT1 [I2H4D5_TETBL] | -
r_2232: peroxisomal acyl-CoA thioesterase (4:0) | H2O + butanoyl-CoA => coenzyme A + H+ + butyrate | peroxisome | 3.1.2.2 | TES1 [I2H819_TETBL] | -
r_2236: acyl-CoA oxidase (butanoyl-CoA) | oxygen + butanoyl-CoA => hydrogen peroxide + but-2-enoyl-CoA | peroxisome | 1.3.3.6 | POX1 [I2H9C7_TETBL] | -
r_2285: acetyl-CoA C-acyltransferase (hexanoyl-CoA) | coenzyme A + 3-oxooctanoyl-CoA => acetyl-CoA + hexanoyl-CoA | peroxisome | 2.3.1.16 | POT1 [I2H4D5_TETBL] | -
r_2233: peroxisomal acyl-CoA thioesterase (6:0) | H2O + hexanoyl-CoA => coenzyme A + H+ + hexanoate | peroxisome | 3.1.2.2 | TES1 [I2H819_TETBL] | -
r_2237: acyl-CoA oxidase (hexanoyl-CoA) | oxygen + hexanoyl-CoA => hydrogen peroxide + trans-hex-2-enoyl-CoA | peroxisome | 1.3.3.6 | POX1 [I2H9C7_TETBL] | -
r_2286: acetyl-CoA C-acyltransferase (stearoyl-CoA) | coenzyme A + 3-oxoicosanoyl-CoA => acetyl-CoA + stearoyl-CoA | peroxisome | 2.3.1.16 | POT1 [I2H4D5_TETBL] | -
r_0124: acyl-CoA oxidase (octadecanoyl-CoA) | oxygen + stearoyl-CoA => hydrogen peroxide + trans-octadec-2-enoyl-CoA | peroxisome | 1.3.3.6 | POX1 [I2H9C7_TETBL] | -
r_0849: peroxisomal acyl-CoA thioesterase | H2O + stearoyl-CoA => coenzyme A + H+ + stearate | peroxisome | 3.1.2.2 | TES1 [I2H819_TETBL] | -
r_2287: acetyl-CoA C-acyltransferase (icosanoyl-CoA) | coenzyme A + 3-oxodocosanoyl-CoA => acetyl-CoA + icosanoyl-CoA | peroxisome | 2.3.1.16 | POT1 [I2H4D5_TETBL] | -
r_2239: acyl-CoA oxidase (icosanoyl-CoA) | oxygen + icosanoyl-CoA => hydrogen peroxide + trans-icos-2-enoyl-CoA | peroxisome | 1.3.3.6 | POX1 [I2H9C7_TETBL] | -
r_2288: acetyl-CoA C-acyltransferase (docosanoyl-CoA) | coenzyme A + 3-oxotetracosanoyl-CoA => acetyl-CoA + docosanoyl-CoA | peroxisome | 2.3.1.16 | POT1 [I2H4D5_TETBL] | -
r_2240: acyl-CoA oxidase (docosanoyl-CoA) | oxygen + docosanoyl-CoA => hydrogen peroxide + trans-docos-2-enoyl-CoA | peroxisome | 1.3.3.6 | POX1 [I2H9C7_TETBL] | -
r_2289: acetyl-CoA C-acyltransferase (cis-tetradec-7-enoyl-CoA) | coenzyme A + 3-oxo-cis-hexadec-9-enoyl-CoA => acetyl-CoA + cis-tetradec-7-enoyl-CoA | peroxisome | 2.3.1.16 | POT1 [I2H4D5_TETBL] | -
r_2243: acyl-CoA oxidase (cis-tetradec-7-enoyl-CoA) | oxygen + cis-tetradec-7-enoyl-CoA => hydrogen peroxide + trans-2,cis-7-tetradecadienoyl-CoA | peroxisome | 1.3.3.6 | POX1 [I2H9C7_TETBL] | -
r_2290: acetyl-CoA C-acyltransferase (cis-dodec-5-enoyl-CoA) | coenzyme A + 3-oxo-cis-tetradec-7-enoyl-CoA => acetyl-CoA + cis-dodec-5-enoyl-CoA | peroxisome | 2.3.1.16 | POT1 [I2H4D5_TETBL] | -
r_2244: acyl-CoA oxidase (cis-dodec-5-enoyl-CoA) | oxygen + cis-dodec-5-enoyl-CoA => hydrogen peroxide + trans-2,cis-5-dodecadienoyl-CoA | peroxisome | 1.3.3.6 | POX1 [I2H9C7_TETBL] | -
r_2291: acetyl-CoA C-acyltransferase (cis-dec-3-enoyl-CoA) | coenzyme A + 3-oxo-cis-dodec-5-enoyl-CoA => acetyl-CoA + cis-dec-3-enoyl-CoA | peroxisome | 2.3.1.16 | POT1 [I2H4D5_TETBL] | -
r_2292: acetyl-CoA C-acyltransferase (cis-hexadec-7-enoyl-CoA) | coenzyme A + 3-oxo-cis-octadec-9-enoyl-CoA => acetyl-CoA + cis-hexadec-7-enoyl-CoA | peroxisome | 2.3.1.16 | POT1 [I2H4D5_TETBL] | -
r_2246: acyl-CoA oxidase (cis-hexadec-7-enoyl-CoA) | oxygen + cis-hexadec-7-enoyl-CoA => hydrogen peroxide + trans-2,cis-7-hexadecadienoyl-CoA | peroxisome | 1.3.3.6 | POX1 [I2H9C7_TETBL] | -
r_2293: acetyl-CoA C-acyltransferase (cis-tetradec-5-enoyl-CoA) | coenzyme A + 3-oxo-cis-hexadec-7-enoyl-CoA => acetyl-CoA + cis-tetradec-5-enoyl-CoA | peroxisome | 2.3.1.16 | POT1 [I2H4D5_TETBL] | -
r_2247: acyl-CoA oxidase (cis-tetradec-5-enoyl-CoA) | oxygen + cis-tetradec-5-enoyl-CoA => hydrogen peroxide + trans-2,cis-5-tetradecadienoyl-CoA | peroxisome | 1.3.3.6 | POX1 [I2H9C7_TETBL] | -
r_2294: acetyl-CoA C-acyltransferase (cis-dodec-3-enoyl-CoA) | coenzyme A + 3-oxo-cis-tetradec-5-enoyl-CoA => acetyl-CoA + cis-dodec-3-enoyl-CoA | peroxisome | 2.3.1.16 | POT1 [I2H4D5_TETBL] | -
r_2175: trans-2-enoyl-CoA reductase (n-C14:0CoA) | H+ + NADPH + trans-tetradec-2-enoyl-CoA => myristoyl-CoA + NADP(+) | endoplasmic reticulum membrane | 1.3.1.93 | TSC13 [I2GY07_TETBL] | -
r_2176: trans-2-enoyl-CoA reductase (n-C16:0CoA) | H+ + NADPH + trans-hexadec-2-enoyl-CoA => palmitoyl-CoA + NADP(+) | endoplasmic reticulum membrane | 1.3.1.93 | TSC13 [I2GY07_TETBL] | -
r_2156No1: elongase II (3-oxooctadecanoyl-CoA) (No1) | malonyl-CoA [endoplasmic reticulum membrane] + H+ [endoplasmic reticulum membrane] + palmitoyl-CoA [endoplasmic reticulum membrane] + 3.8052e-05 prot_I2H9R8 [cytoplasm] => carbon dioxide [endoplasmic reticulum membrane] + coenzyme A [endoplasmic reticulum membrane] + 3-oxooctadecanoyl-CoA [endoplasmic reticulum membrane] | several | - | ELO2 [I2H9R8_TETBL] | -
r_2182No1: palmitoyl-CoA desaturase (n-C16:0CoA -> n-C16:1CoA), ER membrane (No1) | H+ [endoplasmic reticulum membrane] + palmitoyl-CoA [endoplasmic reticulum membrane] + oxygen [endoplasmic reticulum membrane] + NADH [endoplasmic reticulum membrane] + 0.00055556 prot_I2H216 [cytoplasm] => 2 H2O [endoplasmic reticulum membrane] + palmitoleoyl-CoA(4-) [endoplasmic reticulum membrane] + NAD [endoplasmic reticulum membrane] | several | - | OLE1 [I2H216_TETBL] | -
r_2177: trans-2-enoyl-CoA reductase (n-C18:0CoA) | H+ + NADPH + trans-octadec-2-enoyl-CoA => stearoyl-CoA + NADP(+) | endoplasmic reticulum membrane | 1.3.1.93 | TSC13 [I2GY07_TETBL] | -
arm_r_2157: elongase II or III (3-oxoicosanoyl-CoA) (arm) | malonyl-CoA + H+ + stearoyl-CoA => pmet_r_2157 | endoplasmic reticulum membrane | - | ELO2 [I2H9R8_TETBL] or ELO3 [I2H980_TETBL] | -
r_2157No1: elongase II or III (3-oxoicosanoyl-CoA) (No1) | 3.8052e-05 prot_I2H9R8 [cytoplasm] + pmet_r_2157 [endoplasmic reticulum membrane] => carbon dioxide [endoplasmic reticulum membrane] + coenzyme A [endoplasmic reticulum membrane] + 3-oxoicosanoyl-CoA [endoplasmic reticulum membrane] | several | - | ELO2 [I2H9R8_TETBL] | -
r_2157No2: elongase II or III (3-oxoicosanoyl-CoA) (No2) | pmet_r_2157 [endoplasmic reticulum membrane] + 3.8052e-05 prot_I2H980 [cytoplasm] => carbon dioxide [endoplasmic reticulum membrane] + coenzyme A [endoplasmic reticulum membrane] + 3-oxoicosanoyl-CoA [endoplasmic reticulum membrane] | several | - | ELO3 [I2H980_TETBL] | -
r_2183No1: stearoyl-CoA desaturase (n-C18:0CoA -> n-C18:1CoA), ER membrane (No1) | H+ [endoplasmic reticulum membrane] + stearoyl-CoA [endoplasmic reticulum membrane] + oxygen [endoplasmic reticulum membrane] + NADH [endoplasmic reticulum membrane] + 0.00079365 prot_I2H216 [cytoplasm] => 2 H2O [endoplasmic reticulum membrane] + NAD [endoplasmic reticulum membrane] + oleoyl-CoA [endoplasmic reticulum membrane] | several | - | OLE1 [I2H216_TETBL] | -
r_2178: trans-2-enoyl-CoA reductase (n-C20:0CoA) | H+ + NADPH + trans-icos-2-enoyl-CoA => icosanoyl-CoA + NADP(+) | endoplasmic reticulum membrane | 1.3.1.93 | TSC13 [I2GY07_TETBL] | -
arm_r_2158: elongase II or III (3-oxodocosanoyl-CoA) (arm) | malonyl-CoA + H+ + icosanoyl-CoA => pmet_r_2158 | endoplasmic reticulum membrane | - | ELO2 [I2H9R8_TETBL] or ELO3 [I2H980_TETBL] | -
r_2158No1: elongase II or III (3-oxodocosanoyl-CoA) (No1) | 3.8052e-05 prot_I2H9R8 [cytoplasm] + pmet_r_2158 [endoplasmic reticulum membrane] => carbon dioxide [endoplasmic reticulum membrane] + coenzyme A [endoplasmic reticulum membrane] + 3-oxodocosanoyl-CoA [endoplasmic reticulum membrane] | several | - | ELO2 [I2H9R8_TETBL] | -
r_2158No2: elongase II or III (3-oxodocosanoyl-CoA) (No2) | 3.8052e-05 prot_I2H980 [cytoplasm] + pmet_r_2158 [endoplasmic reticulum membrane] => carbon dioxide [endoplasmic reticulum membrane] + coenzyme A [endoplasmic reticulum membrane] + 3-oxodocosanoyl-CoA [endoplasmic reticulum membrane] | several | - | ELO3 [I2H980_TETBL] | -
r_2179: trans-2-enoyl-CoA reductase (n-C22:0CoA) | H+ + NADPH + trans-docos-2-enoyl-CoA => docosanoyl-CoA + NADP(+) | endoplasmic reticulum membrane | 1.3.1.93 | TSC13 [I2GY07_TETBL] | -
arm_r_2159: elongase II or III (3-oxotetracosanoyl-CoA) (arm) | malonyl-CoA + H+ + docosanoyl-CoA => pmet_r_2159 | endoplasmic reticulum membrane | - | ELO2 [I2H9R8_TETBL] or ELO3 [I2H980_TETBL] | -
r_2159No1: elongase II or III (3-oxotetracosanoyl-CoA) (No1) | 3.8052e-05 prot_I2H9R8 [cytoplasm] + pmet_r_2159 [endoplasmic reticulum membrane] => carbon dioxide [endoplasmic reticulum membrane] + coenzyme A [endoplasmic reticulum membrane] + 3-oxotetracosanoyl-CoA [endoplasmic reticulum membrane] | several | - | ELO2 [I2H9R8_TETBL] | -
r_2159No2: elongase II or III (3-oxotetracosanoyl-CoA) (No2) | 3.8052e-05 prot_I2H980 [cytoplasm] + pmet_r_2159 [endoplasmic reticulum membrane] => carbon dioxide [endoplasmic reticulum membrane] + coenzyme A [endoplasmic reticulum membrane] + 3-oxotetracosanoyl-CoA [endoplasmic reticulum membrane] | several | - | ELO3 [I2H980_TETBL] | -
r_2180: trans-2-enoyl-CoA reductase (n-C24:0CoA) | H+ + NADPH + trans-tetracos-2-enoyl-CoA => tetracosanoyl-CoA + NADP(+) | endoplasmic reticulum membrane | 1.3.1.93 | TSC13 [I2GY07_TETBL] | -
r_2160No1: elongase III (3-oxohexacosanoyl-CoA) (No1) | malonyl-CoA [endoplasmic reticulum membrane] + H+ [endoplasmic reticulum membrane] + tetracosanoyl-CoA [endoplasmic reticulum membrane] + 3.8052e-05 prot_I2H980 [cytoplasm] => carbon dioxide [endoplasmic reticulum membrane] + coenzyme A [endoplasmic reticulum membrane] + 3-oxohexacosanoyl-CoA [endoplasmic reticulum membrane] | several | - | ELO3 [I2H980_TETBL] | -
r_2181: trans-2-enoyl-CoA reductase (n-C26:0CoA) | H+ + NADPH + trans-hexacos-2-enoyl-CoA => NADP(+) + hexacosanoyl-CoA | endoplasmic reticulum membrane | 1.3.1.93 | TSC13 [I2GY07_TETBL] | -
r_2168No1: B-hydroxyacyl-CoA dehydratase (trans-tetradec-2-enoyl-CoA) (No1) | (S)-3-hydroxytetradecanoyl-CoA [endoplasmic reticulum membrane] + 1.382e-10 prot_I2H147 [cytoplasm] => H2O [endoplasmic reticulum membrane] + trans-tetradec-2-enoyl-CoA [endoplasmic reticulum membrane] | several | - | PHS1 [I2H147_TETBL] | -
r_2168_REVNo1: B-hydroxyacyl-CoA dehydratase (trans-tetradec-2-enoyl-CoA) (reversible) (No1) | H2O [endoplasmic reticulum membrane] + trans-tetradec-2-enoyl-CoA [endoplasmic reticulum membrane] + 1.382e-10 prot_I2H147 [cytoplasm] => (S)-3-hydroxytetradecanoyl-CoA [endoplasmic reticulum membrane] | several | - | PHS1 [I2H147_TETBL] | -
r_2169No1: B-hydroxyacyl-CoA dehydratase (trans-hexadec-2-enoyl-CoA) (No1) | (S)-3-hydroxypalmitoyl-CoA [endoplasmic reticulum membrane] + 1.382e-10 prot_I2H147 [cytoplasm] => H2O [endoplasmic reticulum membrane] + trans-hexadec-2-enoyl-CoA [endoplasmic reticulum membrane] | several | - | PHS1 [I2H147_TETBL] | -
r_2169_REVNo1: B-hydroxyacyl-CoA dehydratase (trans-hexadec-2-enoyl-CoA) (reversible) (No1) | H2O [endoplasmic reticulum membrane] + trans-hexadec-2-enoyl-CoA [endoplasmic reticulum membrane] + 1.382e-10 prot_I2H147 [cytoplasm] => (S)-3-hydroxypalmitoyl-CoA [endoplasmic reticulum membrane] | several | - | PHS1 [I2H147_TETBL] | -
r_2170No1: B-hydroxyacyl-CoA dehydratase (trans-octadec-2-enoyl-CoA) (No1) | 3-hydroxyoctadecanoyl-CoA [endoplasmic reticulum membrane] + 1.382e-10 prot_I2H147 [cytoplasm] => H2O [endoplasmic reticulum membrane] + trans-octadec-2-enoyl-CoA [endoplasmic reticulum membrane] | several | - | PHS1 [I2H147_TETBL] | -
r_2170_REVNo1: B-hydroxyacyl-CoA dehydratase (trans-octadec-2-enoyl-CoA) (reversible) (No1) | H2O [endoplasmic reticulum membrane] + trans-octadec-2-enoyl-CoA [endoplasmic reticulum membrane] + 1.382e-10 prot_I2H147 [cytoplasm] => 3-hydroxyoctadecanoyl-CoA [endoplasmic reticulum membrane] | several | - | PHS1 [I2H147_TETBL] | -
r_2171No1: B-hydroxyacyl-CoA dehydratase (trans-icos-2-enoyl-CoA) (No1) | 3-hydroxyicosanoyl-CoA [endoplasmic reticulum membrane] + 1.382e-10 prot_I2H147 [cytoplasm] => H2O [endoplasmic reticulum membrane] + trans-icos-2-enoyl-CoA [endoplasmic reticulum membrane] | several | - | PHS1 [I2H147_TETBL] | -
r_2171_REVNo1: B-hydroxyacyl-CoA dehydratase (trans-icos-2-enoyl-CoA) (reversible) (No1) | H2O [endoplasmic reticulum membrane] + trans-icos-2-enoyl-CoA [endoplasmic reticulum membrane] + 1.382e-10 prot_I2H147 [cytoplasm] => 3-hydroxyicosanoyl-CoA [endoplasmic reticulum membrane] | several | - | PHS1 [I2H147_TETBL] | -
r_2172No1: B-hydroxyacyl-CoA dehydratase (trans-docos-2-enoyl-CoA) (No1) | 3-hydroxydocosanoyl-CoA [endoplasmic reticulum membrane] + 1.382e-10 prot_I2H147 [cytoplasm] => H2O [endoplasmic reticulum membrane] + trans-docos-2-enoyl-CoA [endoplasmic reticulum membrane] | several | - | PHS1 [I2H147_TETBL] | -
r_2172_REVNo1: B-hydroxyacyl-CoA dehydratase (trans-docos-2-enoyl-CoA) (reversible) (No1) | H2O [endoplasmic reticulum membrane] + trans-docos-2-enoyl-CoA [endoplasmic reticulum membrane] + 1.382e-10 prot_I2H147 [cytoplasm] => 3-hydroxydocosanoyl-CoA [endoplasmic reticulum membrane] | several | - | PHS1 [I2H147_TETBL] | -
r_2173No1: B-hydroxyacyl-CoA dehydratase (trans-tetracos-2-enoyl-CoA) (No1) | 3-hydroxytetracosanoyl-CoA [endoplasmic reticulum membrane] + 1.382e-10 prot_I2H147 [cytoplasm] => H2O [endoplasmic reticulum membrane] + trans-tetracos-2-enoyl-CoA [endoplasmic reticulum membrane] | several | - | PHS1 [I2H147_TETBL] | -
r_2173_REVNo1: B-hydroxyacyl-CoA dehydratase (trans-tetracos-2-enoyl-CoA) (reversible) (No1) | H2O [endoplasmic reticulum membrane] + trans-tetracos-2-enoyl-CoA [endoplasmic reticulum membrane] + 1.382e-10 prot_I2H147 [cytoplasm] => 3-hydroxytetracosanoyl-CoA [endoplasmic reticulum membrane] | several | - | PHS1 [I2H147_TETBL] | -
r_2174No1: B-hydroxyacyl-CoA dehydratase (trans-hexacos-2-enoyl-CoA) (No1) | (S)-3-hydroxyhexacosanoyl-CoA [endoplasmic reticulum membrane] + 1.382e-10 prot_I2H147 [cytoplasm] => H2O [endoplasmic reticulum membrane] + trans-hexacos-2-enoyl-CoA [endoplasmic reticulum membrane] | several | - | PHS1 [I2H147_TETBL] | -
r_2174_REVNo1: B-hydroxyacyl-CoA dehydratase (trans-hexacos-2-enoyl-CoA) (reversible) (No1) | H2O [endoplasmic reticulum membrane] + trans-hexacos-2-enoyl-CoA [endoplasmic reticulum membrane] + 1.382e-10 prot_I2H147 [cytoplasm] => (S)-3-hydroxyhexacosanoyl-CoA [endoplasmic reticulum membrane] | several | - | PHS1 [I2H147_TETBL] | -